Protein modification > phosphorylation > CMGC protein kinase superfamily
Sorghum bicolor, MapMan bin assignment (PLAZA 5.0)

Identifier: 18.4.3
Parent bin: Protein modification > phosphorylation
Child terms with annotated genes: Protein modification > phosphorylation > CMGC protein kinase superfamily > CDK protein kinase families (24); Protein modification > phosphorylation > CMGC protein kinase superfamily > protein kinase (CLK/LAMMER) (5); Protein modification > phosphorylation > CMGC protein kinase superfamily > protein kinase (DYRK) (7); Protein modification > phosphorylation > CMGC protein kinase superfamily > protein kinase (GSK) (7); Protein modification > phosphorylation > CMGC protein kinase superfamily > protein kinase (SRPK) (3); Protein modification > phosphorylation > CMGC protein kinase superfamily > protein kinase (MAPK) (16); Protein modification > phosphorylation > CMGC protein kinase superfamily > protein kinase (RCK) (3); Protein modification > phosphorylation > CMGC protein kinase superfamily > protein kinase (STN) (2); Protein modification > phosphorylation > CMGC protein kinase superfamily > CK-II protein kinase heterodimer (6)

Protein modification > phosphorylation > CMGC protein kinase superfamily > CDK protein kinase families (24):
LOC110436093, LOC8055162, LOC8058453, LOC8059476, LOC8060631, LOC8063066, LOC8067161, LOC8068131, LOC8068271, LOC8068895, LOC8072422, LOC8074412, LOC8075363, LOC8076846, LOC8076855, LOC8079827, LOC8082295, LOC8082816, LOC8084325, LOC8085371, LOC8086278, Sobic.001G107500, Sobic.005G087300, Sobic.007G013300

Protein modification > phosphorylation > CMGC protein kinase superfamily > protein kinase (CLK/LAMMER) (5):
LOC110432860, LOC110433957, LOC110434630, LOC8057088, LOC8082466

Protein modification > phosphorylation > CMGC protein kinase superfamily > protein kinase (DYRK) (7):
LOC8071026, LOC8059994, Sobic.006G204900, LOC8073868, LOC8065266, LOC8057751, LOC8072561

Protein modification > phosphorylation > CMGC protein kinase superfamily > protein kinase (GSK) (7):
LOC110433974, LOC8063186, LOC8068185, LOC8072402, LOC8079643, LOC8084316, LOC8085576

Protein modification > phosphorylation > CMGC protein kinase superfamily > protein kinase (SRPK) (3):
- LOC8077229 (SRSF protein kinase 1)
- LOC8077276 (serine/threonine-protein kinase SRPK)
- Sobic.001G090100

Protein modification > phosphorylation > CMGC protein kinase superfamily > protein kinase (MAPK) (16):
- LOC8074628 (mitogen-activated protein kinase 3)
- LOC8083810 (mitogen-activated protein kinase 10)
- LOC110430267 (mitogen-activated protein kinase 14-like)
- LOC8054944 (mitogen-activated protein kinase 16)
- LOC8063610 (mitogen-activated protein kinase 7)
- LOC8071336 (mitogen-activated protein kinase 1)
- LOC110433910 (mitogen-activated protein kinase 10)
- LOC8062876 (mitogen-activated protein kinase 6)
- LOC8083794 (mitogen-activated protein kinase 17)
- LOC8063822 (mitogen-activated protein kinase 4)
- LOC8076598 (mitogen-activated protein kinase 2)
- LOC8065598 (mitogen-activated protein kinase 12)
- LOC110431248 (mitogen-activated protein kinase 5)
- LOC110433795 (mitogen-activated protein kinase 8)
- LOC8069938 (mitogen-activated protein kinase 13)
- LOC110435568 (mitogen-activated protein kinase 15-like)

Protein modification > phosphorylation > CMGC protein kinase superfamily > protein kinase (RCK) (3):
- LOC110431890 (cyclin-dependent kinase F-3)
- LOC8066914 (cyclin-dependent kinase F-4)
- LOC8073873 (cyclin-dependent kinase F-4)

Protein modification > phosphorylation > CMGC protein kinase superfamily > protein kinase (STN) (2):
- LOC110430223 (serine/threonine-protein kinase STN7, chloroplastic)
- LOC8064141 (serine/threonine-protein kinase STN8, chloroplastic)

Protein modification > phosphorylation > CMGC protein kinase superfamily > CK-II protein kinase heterodimer (6):
- LOC110436372 (casein kinase II subunit beta-1-like)
- LOC110432853 (putative casein kinase II subunit beta-4)
- LOC110431830 (putative casein kinase II subunit beta-4)
- LOC8085835 (casein kinase II subunit alpha-2)
- LOC8081615 (casein kinase II subunit alpha)
- LOC8083977 (casein kinase II subunit alpha)
